S-adenosyl-L-methionine biosynthesis in Marinobacter panjinensis

Class: Amino-acid biosynthesis. Proteins placed by automatic annotation (unreviewed entries).

Sub-pathway: S-adenosyl-L-methionine from L-methionine
Step 1 of 1: methionine adenosyltransferase (EC 2.5.1.6). Genes: metK (FDP08_08360, A0A4U6R3Q2)
  L-methionine + ATP + H2O = S-adenosyl-L-methionine + phosphate + diphosphate [RHEA:21080]
